A KEGG organism pathway
Organism: Oscillibacter valericigenes (Prokaryotes > Bacteria > Clostridia > Oscillibacter)
Derived from the reference map by orthology, which does not show that the pathway is active here.

## Interactions and regulation (reference wiring, genes placed by orthology)
Key: -> activation, -| inhibition, => induced expression, =| repressed expression, --- binding, -+- dissociation, ..> indirect effect, -/- lost interaction, ... state change.
Orthophosphate is linked to OBV_13590 [phoR]/OBV_36500 [phoR] (relation type not given)
OBV_13590 [phoR]/OBV_36500 [phoR] -> OBV_13580 [phoB1] (phosphorylation)
Potassium cation -> OBV_36690 [kdpD]
OBV_36690 [kdpD] -> OBV_36680 [kdpE]/OBV_40180 [kdpE] (phosphorylation)
OBV_18380 [vicK] -> OBV_18370 [vicR] (phosphorylation)
OBV_07670 [atoC] => OBV_33430 [atoD]; OBV_33420 [atoA]; OBV_02900 [ACAT]/OBV_24170 [ACAT]/OBV_40710 [ACAT]
Bacitracin is linked to the complex of OBV_05320 [braE] + OBV_05310 [braD] (relation type not given)
the complex of cheA + OBV_04040 [mcp] group (OBV_04040 [mcp], OBV_05820 [mcp], OBV_07370 [mcp], OBV_12120 [mcp], OBV_16000 [mcp], OBV_16900 [mcp], OBV_17450 [mcp], OBV_27590 [mcp], OBV_29690 [mcp], OBV_37670 [mcp], OBV_39210 [mcp]) + cheW -> cheY; cheB; cheV (phosphorylation)
cheB -| OBV_04040 [mcp] group (demethylation)
cheR -> OBV_04040 [mcp] group (methylation)
OBV_09530 [vanSC] -> OBV_09540 [vanRC] (phosphorylation)
OBV_09540 [vanRC] => alr; OBV_09520 [vanW]; OBV_09510 [vanC]; OBV_09500 [vanXY]
OBV_01300 [lytS] -> OBV_01290 [lytT] (phosphorylation)
L-Glutamine is linked to OBV_16460 [glnK]/OBV_16650 [glnK] (relation type not given)
OBV_16460 [glnK]/OBV_16650 [glnK] -> OBV_16450 [glnL]/OBV_16660 [glnL] (phosphorylation)
OBV_16450 [glnL]/OBV_16660 [glnL] => glsA
OBV_26820 [yesM]/OBV_43740 [yesM] -> OBV_01550 [yesN] group (OBV_01550 [yesN], OBV_16350 [yesN], OBV_26810 [yesN], OBV_43730 [yesN]) (phosphorylation)
OBV_39790 [flgM] -| fliA
OBV_05320 [braE] -> OBV_05300 [braS]
OBV_05300 [braS] -> OBV_05290 [braR] (phosphorylation)
OBV_05290 [braR] => OBV_05310 [braD]; OBV_05320 [braE]

## Genes
OBV_13590: putative two-component histidine kinase [K07636; EC 2.7.13.3]
OBV_36500: putative two-component histidine kinase [K07636; EC 2.7.13.3]
OBV_13580: OmpR family two-component response regulator [K07658]
OBV_04090: phosphate ABC transporter phosphate binding protein [K02040]
pstS (OBV_13530): phosphate ABC transporter phosphate-binding protein [K02040]
OBV_13400: serine protease [K04771; EC 3.4.21.107]
OBV_35940: putative peptidase [K04771; EC 3.4.21.107]
fliC (OBV_05560): flagellin [K02406]
fliA (OBV_39470): RNA polymerase sigma factor for flagellar operon [K02405]
motA (OBV_39580): flagellar motor protein MotA [K02556]
OBV_36690: putative two-component histidine kinase [K07646; EC 2.7.13.3]
OBV_36680: OmpR family two-component response regulator [K07667]
OBV_40180: OmpR family two-component response regulator [K07667]
OBV_35440: tripartite tricarboxylate transporter family protein [K07793]
OBV_44070: tripartite tricarboxylate transporter family protein [K07793]
OBV_45150: tripartite tricarboxylate transporter family protein [K07793]
OBV_45160: hypothetical protein [K07794]
OBV_35460: hypothetical protein [K07795]
OBV_45170: hypothetical protein [K07795]
OBV_10790: OmpR family two-component response regulator [K07775]
OBV_45650: OmpR family two-component response regulator [K07775]
OBV_18380: two-component histidine kinase [K07652; EC 2.7.13.3]
OBV_18370: OmpR family two-component response regulator [K07668]
dnaA (OBV_00010): chromosomal replication initiator protein DnaA [K02313]
OBV_05320: putative bacitracin export permease protein [K19084]
OBV_05310: putative ABC transporter ATP-binding protein [K19083]
OBV_05300: putative two-component histidine kinase [K19081; EC 2.7.13.3]
OBV_05290: OmpR family two-component response regulator [K19082]
OBV_09530: two-component histidine kinase [K18350; EC 2.7.13.3]
OBV_09540: OmpR family two-component response regulator [K18349]
OBV_09520: hypothetical protein [K18346]
OBV_09510: putative D-alanine--D-lactate ligase [K18856; EC 6.3.2.35]
OBV_09500: D-alanyl-D-alanine carboxypeptidase [K18866; EC 3.4.13.22, 3.4.17.14]
alr (OBV_09480): alanine racemase [K18348; EC 5.1.1.18, 5.1.1.1]
OBV_43710: putative two-component histidine kinase [K18986; EC 2.7.13.3]
spo0A (OBV_15500): stage 0 sporulation protein [K07699]
OBV_40490: CriR family two-component response regulator [K11692]
OBV_43490: putative two-component response regulator [K11692]
OBV_25700: NADP-dependent malic enzyme [K00027; EC 1.1.1.38]
OBV_33030: NADP-dependent malic enzyme [K00027; EC 1.1.1.38]
OBV_33020: citrate transporter [K11616]
OBV_01300: two-component histidine kinase [K07704; EC 2.7.13.3]
OBV_01290: putative LytT family two-component response regulator [K07705]
OBV_04310: hypothetical protein [K07813]
csrA (OBV_39730): carbon storage regulator homolog [K03563]
OBV_42770: hypothetical protein [K02283; EC 7.4.2.8]
OBV_44920: hypothetical protein [K02283; EC 7.4.2.8]
OBV_42750: hypothetical protein [K12510]
OBV_44910: hypothetical protein [K12510]
OBV_42740: hypothetical protein [K12511]
OBV_44900: hypothetical protein [K12511]
glnA (OBV_07600): glutamine synthetase I [K01915; EC 6.3.1.2]
glnN (OBV_37760): glutamine synthetase III [K01915; EC 6.3.1.2]
OBV_07670: NtrC family two-component response regulator [K07714]
OBV_33430: putative CoA-transferase alpha subunit [K01034; EC 2.8.3.8, 2.8.3.9]
OBV_33420: putative CoA-transferase beta subunit [K01035; EC 2.8.3.8, 2.8.3.9]
OBV_02900: acetyl-CoA acetyltransferase [K00626; EC 2.3.1.9]
OBV_24170: putative acetyl-CoA acetyltransferase [K00626; EC 2.3.1.9]
OBV_40710: acetyl-CoA acetyltransferase [K00626; EC 2.3.1.9]
rpoN (OBV_07640): RNA polymerase sigma factor RpoN [K03092]
OBV_07120: putative NiFe hydrogenase small subunit [K06282; EC 1.12.99.6]
OBV_07130: putative NiFe hydrogenase large subunit [K06281; EC 1.12.99.6]
cheR (OBV_39810): chemotaxis protein methyltransferase CheR [K00575; EC 2.1.1.80]
OBV_04040: putative methyl-accepting chemotaxis protein [K03406]
OBV_05820: methyl-accepting chemotaxis protein [K03406]
OBV_07370: methyl-accepting chemotaxis protein [K03406]
OBV_12120: methyl-accepting chemotaxis protein [K03406]
OBV_16000: methyl-accepting chemotaxis protein [K03406]
OBV_16900: methyl-accepting chemotaxis protein [K03406]
OBV_17450: methyl-accepting chemotaxis protein [K03406]
OBV_27590: methyl-accepting chemotaxis protein [K03406]
OBV_29690: methyl-accepting chemotaxis protein [K03406]
OBV_37670: methyl-accepting chemotaxis protein [K03406]
OBV_39210: methyl-accepting chemotaxis protein [K03406]
cheW (OBV_39220): chemotaxis protein CheW [K03408]
cheW (OBV_39820): chemotaxis protein CheW [K03408]
cheA (OBV_39830): chemotaxis protein CheA [K03407; EC 2.7.13.3]
cheY (OBV_39540): chemotaxis protein CheY [K03413]
cheY (OBV_43540): chemotaxis protein CheY [K03413]
cheB (OBV_39800): chemotaxis response regulator protein-glutamate methylesterase [K03412; EC 3.1.1.61, 3.5.1.44]
cheV (OBV_39420): chemotaxis protein CheV [K03415]
OBV_03700: putative transporter [K11688]
OBV_11590: putative transporter [K11688]
OBV_21340: putative transporter [K11688]
OBV_33320: putative transporter [K11688]
OBV_37180: putative transporter [K11688]
OBV_38100: putative transporter [K11688]
OBV_39070: putative transporter [K11688]
OBV_40630: putative transporter [K11688]
OBV_40940: putative transporter [K11688]
OBV_43980: putative transporter [K11688]
OBV_03720: hypothetical protein [K11689]
OBV_11580: putative transporter [K11689]
OBV_21320: putative transporter [K11689]
OBV_33310: putative transporter [K11689]
OBV_38090: putative transporter [K11689]
OBV_39080: putative transporter [K11689]
OBV_40640: putative transporter [K11689]
OBV_40950: hypothetical protein [K11689]
OBV_43960: putative transporter [K11689]
OBV_03710: putative transporter [K11690]
OBV_11570: putative transporter [K11690]
OBV_21330: putative transporter [K11690]
OBV_33300: putative transporter [K11690]
OBV_37160: putative transporter [K11690]
OBV_38080: putative transporter [K11690]
OBV_39090: putative transporter [K11690]
OBV_40650: putative transporter [K11690]
OBV_40930: putative transporter [K11690]
OBV_43970: putative transporter [K11690]
OBV_16460: putative two-component histidine kinase [K07717; EC 2.7.13.3]
OBV_16650: putative two-component histidine kinase [K07717; EC 2.7.13.3]
OBV_16450: putative two-component response regulator [K07719]
OBV_16660: putative two-component response regulator [K07719]
glsA (OBV_38990): glutaminase [K01425; EC 3.5.1.2]
OBV_26820: putative two-component histidine kinase [K07718; EC 2.7.13.3]
OBV_43740: putative two-component histidine kinase [K07718; EC 2.7.13.3]
OBV_01550: putative AraC family transcriptional regulator [K07720]
OBV_16350: putative two-component response regulator [K07720]
OBV_26810: putative two-component system response regulator [K07720]
OBV_43730: putative two-component response regulator [K07720]
OBV_09380: low molecular weight protein-tyrosine-phosphatase [K25307; EC 3.1.3.48]
mnaA (OBV_22380): UDP-N-acetylglucosamine 2-epimerase [K01791; EC 5.1.3.14]
OBV_39790: hypothetical protein [K02398]
OBV_16800: OmpR family two-component response regulator
OBV_17580: putative two-component response regulator
OBV_37030: hypothetical protein
OBV_39280: UDP-glucose/GDP-mannose dehydrogenase family protein [K02472; EC 1.1.1.336]
OBV_40190: putative two-component histidine kinase

The pathway described above: Two-component system - Oscillibacter valericigenes
KEGG pathway ova02020
Class: Environmental Information Processing > Signal transduction

Two-component signal transduction systems enable bacteria to sense, respond, and adapt to changes in their environment or in their intracellular state. Each two-component system consists of a sensor protein-histidine kinase (HK) and a response regulator (RR). In the prototypical two-component pathway, the sensor HK phosphorylates its own conserved His residue in response to a signal(s) in the environment. Subsequently, the phosphoryl group of HK is transferred onto a specific Asp residue on the RR. The activated RR can then effect changes in cellular physiology, often by regulating gene expression. Two-component pathways thus often enable cells to sense and respond to stimuli by inducing changes in transcription.

## Modules complete in this genome
Vancomycin resistance, D-Ala-D-Ser type (M00652)
